Alternate Carbon Metabolism in Paracoccus sanguinis DSM 29303
Subsystem of EMBL GEMs Paracoccus sanguinis DSM 29303, a genome-scale metabolic model of Paracoccus sanguinis DSM 29303. It holds 76 reactions and 62 genes.
The model file names no subsystems; reactions are grouped by the subsystem or pathway that their identifiers have in BiGG, VMH, KEGG or MetaCyc, so a group may be only a fragment of its pathway.

1. 2-dehydro-D-gluconate reductase (NADH)
   H+ + NADH + 2-Dehydro-D-gluconate => D-Gluconate + NAD+  (cytosol)
   Genes: WP_074826003.1

2. 5-dehydro-D-gluconate reductase, EC 1.1.1.69
   5-Dehydro-D-gluconate + H+ + NADPH <=> D-Gluconate + NADP+  (cytosol)
   Genes: WP_036734345.1

3. 2-dehydro-D-gluconate reductase (NADPH), EC 1.1.1.215
   H+ + NADPH + 2-Dehydro-D-gluconate => D-Gluconate + NADP+  (cytosol)
   Genes: WP_074826003.1

4. 2hh24dd hydratase
   H2O + 2-Hydroxyhepta-2-4-dienedioate => 2,4-Dihydroxyhept-2-enedioate  (cytosol)

5. 2,4-dihydroxyhept-2-ene-1,7-dioic acid aldolase, EC 4.1.2.52
   2,4-Dihydroxyhept-2-enedioate => Pyruvate + Succinic semialdehyde  (cytosol)
   Genes: WP_036734662.1

6. 2-dehydro-3-deoxy-6-phosphogalactonate aldolase, EC 4.1.2.55
   2-Dehydro-3-deoxy-D-galactonate 6-phosphate <=> Glyceraldehyde 3-phosphate + Pyruvate  (cytosol)
   Genes: WP_036735902.1

7. Tagatose-bisphosphate aldolase, EC 4.1.2.40
   D-Tagatose 1,6-biphosphate <=> Dihydroxyacetone phosphate + Glyceraldehyde 3-phosphate  (cytosol)

8. Glycerol-3-phosphate dehydrogenase (NADP), EC 1.1.1.94
   Glycerol 3-phosphate + NADP+ <=> Dihydroxyacetone phosphate + H+ + NADPH  (cytosol)
   Genes: WP_036735580.1

9. Arabinose-5-phosphate isomerase, EC 5.3.1.13
   D-Ribulose 5-phosphate <=> D-Arabinose 5-phosphate  (cytosol)
   Genes: WP_036700489.1 or WP_036733519.1

10. N-acetylmuramate 6-phosphate hydrolase, EC 4.2.1.126
   N-acetylmuramate 6-phosphate + H2O => N-Acetyl-D-glucosamine 6-phosphate + D-Lactate  (cytosol)

11. N-acetylglucosamine-6-phosphate deacetylase, EC 3.5.1.25
   N-Acetyl-D-glucosamine 6-phosphate + H2O => Acetate + D-Glucosamine 6-phosphate  (cytosol)
   Genes: WP_074826943.1

12. N-acetylmannosamine 6-phosphate epimerase, EC 5.1.3.9
   N-Acetyl-D-mannosamine 6-phosphate <=> N-Acetyl-D-glucosamine 6-phosphate  (cytosol)

13. Alcohol dehydrogenase (methanol), EC 1.1.1.244
   Methanol + NAD+ <=> Formaldehyde + H+ + NADH  (cytosol)

14. Alcohol dehydrogenase (glycerol), EC 1.1.1.72
   D-Glyceraldehyde + H+ + NADH <=> Glycerol + NAD+  (cytosol)
   Genes: WP_036701093.1

15. Glycerol kinase, EC 2.7.1.30
   ATP + Glycerol => ADP + Glycerol 3-phosphate + H+  (cytosol)
   Genes: WP_036734190.1

16. Aldehyde dehydrogenase (phenylacetaldehyde, NAD), EC 1.2.1.5
   H2O + NAD+ + Phenylacetaldehyde <=> 2 H+ + NADH + Phenylacetic acid  (cytosol)
   Genes: WP_036735235.1

17. Phenylacetate-CoA ligase, EC 6.2.1.30
   ATP + CoA + Phenylacetic acid => AMP + Phenylacetyl-CoA + Diphosphate  (cytosol)
   Genes: WP_036732471.1

18. Aldehyde dehydrogenase (propanal, NADP)
   H2O + NADP+ + Propanal => 2 H+ + NADPH + Propionate (n-C3:0)  (cytosol)
   Genes: WP_052176571.1

19. Acetate-CoA ligase (ADP-forming), EC 6.2.1.13
   ATP + CoA + Propionate (n-C3:0) => ADP + Phosphate + Propanoyl-CoA  (cytosol)
   Genes: WP_052176190.1

20. Pyruvate synthase
   2-Oxobutanoate + CoA + Ferredoxin (oxidized form 4:2) <=> CO2 + H+ + Propanoyl-CoA + Ferredoxin (reduced form 4:2)  (cytosol)

21. 4-methyl-2-oxopentaoate dehydrogenase (ferredoxin)
   4-Methyl-2-oxopentanoate + CoA + Ferredoxin (oxidized form 4:2) <=> CO2 + H+ + Isovaleryl-CoA + Ferredoxin (reduced form 4:2)  (cytosol)

22. 3-methyl-2-oxopentanoate dehydrogenase (ferredoxin)
   (S)-3-Methyl-2-oxopentanoate + CoA + Ferredoxin (oxidized form 4:2) <=> CO2 + H+ + 2-Methylbutanoyl-CoA + Ferredoxin (reduced form 4:2)  (cytosol)

23. Aldehyde dehydrogenase (butanal, NAD)
   Butanal + H2O + NAD+ => Butyrate (n-C4:0) + 2 H+ + NADH  (cytosol)
   Genes: WP_036732415.1

24. Allantoate amidohydrolase, EC 3.5.3.9
   Allantoate + 2 H+ + 2 H2O => CO2 + 2 Ammonium + (-)-Ureidoglycolate  (cytosol)
   Genes: WP_052176263.1

25. N-acetyl-D-mannosamine kinase, EC 2.7.1.60
   N-Acetyl-D-mannosamine + ATP => N-Acetyl-D-mannosamine 6-phosphate + ADP + H+  (cytosol)
   Genes: WP_036733678.1

26. L-fucose isomerase, EC 5.3.1.3
   D Arabinose <=> D-Ribulose  (cytosol)
   Genes: WP_036734510.1

27. 3,5-cyclic-nucleotide phosphodiesterase
   H2O + Cyclic diguanosine monophosphate => H+ + 5-Phosphoguanylyl(3->5)guanosine  (cytosol)
   Genes: WP_036702008.1 or WP_036703183.1 or WP_036705087.1 or WP_036732586.1

28. Cytidine hydrolase, EC 3.2.2.8
   Cytidine + H2O => Cytosine + D-Ribose  (cytosol)
   Genes: WP_036733639.1

29. Ribokinase, EC 2.7.1.15
   ATP + D-Ribose => ADP + H+ + Alpha-D-Ribose 5-phosphate  (cytosol)

30. Phosphopentomutase, EC 5.4.2, 5.4.2.2, 5.4.2.7
   Alpha-D-Ribose 1-phosphate <=> Alpha-D-Ribose 5-phosphate  (cytosol)
   Genes: WP_036733618.1 or WP_036735019.1 or WP_036735817.1

31. Deoxyribokinase, EC 2.7.1.15
   ATP + Deoxyribose => 2-Deoxy-D-ribose 5-phosphate + ADP + H+  (cytosol)
   Genes: WP_036732699.1

32. Deoxyribose-phosphate aldolase, EC 4.1.2.4
   2-Deoxy-D-ribose 5-phosphate => Acetaldehyde + Glyceraldehyde 3-phosphate  (cytosol)
   Genes: WP_036732689.1

33. Aldehyde dehydrogenase (acetaldehyde, NAD), EC 1.2.1.5
   Acetaldehyde + H2O + NAD+ => Acetate + 2 H+ + NADH  (cytosol)
   Genes: WP_036732235.1 or WP_036732415.1 or WP_036736870.1 or WP_052176571.1

34. Aldehyde dehydrogenase (acetaldehyde, NADP), EC 1.2.1.5
   Acetaldehyde + H2O + NADP+ => Acetate + 2 H+ + NADPH  (cytosol)
   Genes: WP_052176571.1

35. Phosphopentomutase 2 (deoxyribose), EC 5.4.2.7
   2-Deoxy-D-ribose 1-phosphate <=> 2-Deoxy-D-ribose 5-phosphate  (cytosol)
   Genes: WP_036735817.1

36. Galactonate dehydratase, EC 4.2.1.6
   D-Galactonate => 2-Dehydro-3-deoxy-D-galactonate + H2O  (cytosol)
   Genes: WP_036735902.1

37. 2-dehydro-3-deoxygalactonokinase, EC 2.7.1.58
   2-Dehydro-3-deoxy-D-galactonate + ATP => 2-Dehydro-3-deoxy-D-galactonate 6-phosphate + ADP + H+  (cytosol)
   Genes: WP_083388358.1

38. Galactokinase, EC 2.7.1.6
   ATP + D-Galactose <=> ADP + Alpha-D-Galactose 1-phosphate + H+  (cytosol)

39. UDPglucose--hexose-1-phosphate uridylyltransferase, EC 2.7.7.12
   Alpha-D-Galactose 1-phosphate + UDPglucose <=> D-Glucose 1-phosphate + UDPgalactose  (cytosol)

40. Phosphoglucomutase, EC 5.4.2.5
   D-Glucose 1-phosphate <=> D-Glucose 6-phosphate  (cytosol)
   Genes: WP_036735019.1

41. UDPglucose 4-epimerase, EC 5.1.3.2
   UDPglucose <=> UDPgalactose  (cytosol)
   Genes: WP_036701040.1 or WP_036734336.1 or WP_036734959.1 or WP_081969173.1

42. Galactitol-1-phosphate dehydrogenase, EC 1.1.1.251, 1.1.1.
   Galactitol 1-phosphate + NAD+ <=> H+ + NADH + D-Tagatose 6-phosphate  (cytosol)
   Genes: WP_052176074.1

43. Phosphofructokinase, EC 2.7.1.56
   ATP + D-Tagatose 6-phosphate => ADP + H+ + D-Tagatose 1,6-biphosphate  (cytosol)
   Genes: WP_036735196.1

44. Glucuronate isomerase (D-glucuronate), EC 5.3.1.12
   D-Glucuronate <=> D-Fructuronate  (cytosol)

45. Mannonate oxidoreductase, EC 1.1.1.57
   D-Mannonate + NAD+ <=> D-Fructuronate + H+ + NADH  (cytosol)
   Genes: WP_036732383.1

46. Hydroxypyruvate isomerase, EC 5.3.1.22
   Hydroxypyruvate <=> 2-Hydroxy-3-oxopropanoate  (cytosol)
   Genes: WP_036733582.1

47. Tartronate semialdehyde reductase, EC 1.1.1.60
   2-Hydroxy-3-oxopropanoate + H+ + NADH <=> (R)-Glycerate + NAD+  (cytosol)
   Genes: WP_074826711.1

48. Hydroxypyruvate reductase (NADH), EC 1.1.1.81
   H+ + Hydroxypyruvate + NADH => (R)-Glycerate + NAD+  (cytosol)
   Genes: WP_036704831.1 or WP_036732682.1 or WP_036736269.1 or WP_074826003.1

49. Hydroxypyruvate reductase (NADPH), EC 1.1.1.81
   H+ + Hydroxypyruvate + NADPH => (R)-Glycerate + NADP+  (cytosol)
   Genes: WP_036736269.1 or WP_074826003.1

50. L-idonate 5-dehydrogenase, EC 1.1.1.366
   5-Dehydro-D-gluconate + H+ + NADH <=> L-Idonate + NAD+  (cytosol)
   Genes: WP_036733624.1

51. L-indonate 5-dehydrogenase (NADP), EC 1.1.1.264
   5-Dehydro-D-gluconate + H+ + NADPH => L-Idonate + NADP+  (cytosol)
   Genes: WP_036733624.1

52. Lactaldehyde dehydrogenase, EC 1.2.1.22
   H2O + L-Lactaldehyde + NAD+ => 2 H+ + L-Lactate + NADH  (cytosol)
   Genes: WP_036701093.1 or WP_036732415.1 or WP_036736870.1 or WP_052176571.1

53. 2-methylcitrate dehydratase, EC 4.2.1.79
   2-Methylcitrate => Cis-2-Methylaconitate + H2O  (cytosol)

54. 2-methylisocitrate dehydratase, EC 4.2.1.99
   Cis-2-Methylaconitate + H2O <=> Methylisocitrate  (cytosol)
   Genes: WP_036732946.1

55. Methylmalonyl-CoA mutase
   Succinyl-CoA => (S)-Methylmalonyl-CoA  (cytosol)
   Genes: WP_036735711.1

56. Methylmalonyl-CoA decarboxylase, EC 4.1.1.9
   H+ + (S)-Methylmalonyl-CoA => CO2 + Propanoyl-CoA  (cytosol)

57. Methylmalonyl-CoA epimerase, EC 5.1.99.1
   (R)-Methylmalonyl-CoA <=> (S)-Methylmalonyl-CoA  (cytosol)
   Genes: WP_036705632.1 or WP_036736499.1

58. Methylmalonyl-CoA mutase, EC 5.4.99.2
   Succinyl-CoA => (R)-Methylmalonyl-CoA  (cytosol)
   Genes: WP_036735711.1

59. D-mannonate hydrolyase, EC 4.2.1.8
   D-Mannonate => 2-Dehydro-3-deoxy-D-gluconate + H2O  (cytosol)
   Genes: WP_052176383.1

60. 2-dehydro-3-deoxygluconokinase, EC 2.7.1.45
   2-Dehydro-3-deoxy-D-gluconate + ATP => 2-Dehydro-3-deoxy-D-gluconate 6-phosphate + ADP + H+  (cytosol)
   Genes: WP_081969271.1

61. 2-oxopent-4-enoate hydratase, EC 4.2.1.80
   H2O + 2-Oxopent-4-enoate => 4-Hydroxy-2-oxopentanoate  (cytosol)

62. Phosphoglycolate phosphatase, EC 3.1.3.18
   2-Phosphoglycolate + H2O => Glycolate + Phosphate  (cytosol)
   Genes: WP_036734905.1

63. Glycolate oxidase
   Glycolate + Ubiquinone-8 => Glyoxylate + Ubiquinol-8  (cytosol)
   Genes: (WP_036734045.1 and WP_036734058.1) or (WP_036734045.1 and WP_036734047.1 and WP_036734058.1)

64. Glycolate oxidase
   Glycolate + Menaquinone 8 => Glyoxylate + Menaquinol 8  (cytosol)
   Genes: (WP_036734045.1 and WP_036734058.1) or (WP_036734045.1 and WP_036734047.1 and WP_036734058.1)

65. Glycolate oxidase
   2-Demethylmenaquinone 8 + Glycolate => 2-Demethylmenaquinol 8 + Glyoxylate  (cytosol)
   Genes: (WP_036734045.1 and WP_036734058.1) or (WP_036734045.1 and WP_036734047.1 and WP_036734058.1)

66. Phosphomannomutase, EC 5.4.2.8
   D-Mannose 1-phosphate <=> D-Mannose 6-phosphate  (cytosol)
   Genes: WP_036735019.1

67. Taurine dioxygenase, EC 1.14.11.17
   2-Oxoglutarate + O2 + Taurine => Aminoacetaldehyde + CO2 + H+ + Sulfite + Succinate  (cytosol)
   Genes: WP_074826574.1

68. Uridine hydrolase, EC 3.2.2.3
   H2O + Uridine => D-Ribose + Uracil  (cytosol)
   Genes: WP_036733639.1

69. Xylose isomerase, EC 5.3.1.5
   D-Glucose <=> D-Fructose  (cytosol)

70. Hexokinase (D-fructose:ATP), EC 2.7.1.4
   ATP + D-Fructose => ADP + D-Fructose 6-phosphate + H+  (cytosol)
   Genes: WP_036736452.1

71. Formyl-CoA Transferase, EC 2.8.3.16
   Formyl-CoA + Oxalate <=> Formate + Oxalyl-CoA  (cytosol)
   Genes: WP_036707629.1 or WP_036730909.1 or WP_036732116.1

72. Oxalyl-CoA decarboxylase, EC 4.1.1.8
   H+ + Oxalyl-CoA => CO2 + Formyl-CoA  (cytosol)

73. Gamma-glutamyl-gamma aminobutyric acid dehydrogenase, EC 1.2.1.-
   Gamma-glutamyl-gamma-butyraldehyde + H2O + NADP+ <=> Gamma-glutamyl-gamma aminobutyric acid + 2 H+ + NADPH  (cytosol)
   Genes: WP_036732415.1 or WP_036736870.1

74. Gamma-glutamyl-gamma-aminobutyric acid hydrolase, EC 3.5.1.94
   Gamma-glutamyl-gamma aminobutyric acid + H2O => 4-Aminobutanoate + L-Glutamate  (cytosol)

75. Gamma glutamyl putrescine synthase, EC 6.3.1.11
   ATP + L-Glutamate + Putrescine => ADP + Gamma-glutamyl-putrescine + H+ + Phosphate  (cytosol)
   Genes: WP_036712070.1 or WP_036736370.1

76. Gamma glutamyl putrescine oxidase
   Gamma-glutamyl-putrescine + H2O + O2 => Gamma-glutamyl-gamma-butyraldehyde + Hydrogen peroxide + Ammonium  (cytosol)
   Genes: WP_036736467.1

Genes: WP_074826003.1, WP_036734345.1, WP_036700489.1, WP_036733519.1, WP_052176190.1, WP_074826943.1, WP_036701093.1, WP_036735235.1, WP_036732235.1, WP_036732415.1, WP_036736870.1, WP_052176571.1, WP_052176263.1, WP_036733678.1, WP_036734510.1, WP_036702008.1, WP_036703183.1, WP_036705087.1, WP_036732586.1, WP_036733639.1, WP_083388358.1, WP_081969271.1, WP_036735902.1, WP_036734662.1, WP_036732699.1, WP_036732689.1, WP_036707629.1, WP_036730909.1, WP_036732116.1, WP_036735580.1, WP_036736467.1, WP_036712070.1, WP_036736370.1, WP_052176074.1, WP_036734045.1, WP_036734058.1, WP_036734047.1, WP_036734190.1, WP_036736452.1, WP_036733582.1, WP_036704831.1, WP_036732682.1, WP_036736269.1, WP_036733624.1, WP_036732383.1, WP_036732946.1, WP_036705632.1, WP_036736499.1, WP_036735711.1, WP_052176383.1, WP_036732471.1, WP_036735196.1, WP_036734905.1, WP_036735019.1, WP_036733618.1, WP_036735817.1, WP_074826574.1, WP_074826711.1, WP_036701040.1, WP_036734336.1, WP_036734959.1, WP_081969173.1